Pentose phosphate pathway in Xanthomonas hyacinthi

Class: Carbohydrate degradation. Proteins placed by automatic annotation (unreviewed entries).

Sub-pathway: D-ribose 5-phosphate from D-ribulose 5-phosphate (non-oxidative stage)
Step 1 of 1: ribose-5-phosphate isomerase (EC 5.3.1.6). Genes: rpiA (XhyaCFBP1156_04800, A0A2S7EZX0)
  aldehydo-D-ribose 5-phosphate = D-ribulose 5-phosphate [RHEA:14657]

Sub-pathway: D-glyceraldehyde 3-phosphate and beta-D-fructose 6-phosphate from D-ribose 5-phosphate and D-xylulose 5-phosphate (non-oxidative stage)
Step 2 of 3: transaldolase (EC 2.2.1.2). Genes: tal (XhyaCFBP1156_01570, A0A2S7F339)
  D-sedoheptulose 7-phosphate + D-glyceraldehyde 3-phosphate = D-erythrose 4-phosphate + beta-D-fructose 6-phosphate [RHEA:17053]

Sub-pathway: D-ribulose 5-phosphate from D-glucose 6-phosphate (oxidative stage)
Step 1 of 3: glucose-6-phosphate dehydrogenase (NADP(+)) (EC 1.1.1.49); glucose-6-phosphate dehydrogenase [NAD(P)(+)] (EC 1.1.1.363). Genes: zwf (XhyaCFBP1156_17145, A0A2S7ERY3), zwf (XhyaCFBP1156_03465, A0A2S7F2K2)
  D-glucose 6-phosphate + NADP(+) = 6-phospho-D-glucono-1,5-lactone + NADPH + H(+) [RHEA:15841]
Step 2 of 3: 6-phosphogluconolactonase (EC 3.1.1.31). Genes: XhyaCFBP1156_03455 (A0A2S7F1M1)
  6-phospho-D-glucono-1,5-lactone + H2O = 6-phospho-D-gluconate + H(+) [RHEA:12556]

Not placed at a step:
Other members. Genes: gnd (XhyaCFBP1156_16410, A0A2S7ESS8)
